Organism: Ectopseudomonas guguanensis. Proteins placed by automatic annotation (unreviewed entries).

Sub-pathway: L-tryptophan from chorismate
Step 1 of 5: anthranilate synthase (EC 4.1.3.27). Genes: trpE (SAMN05216213_11821, A0A1H0XH65)
  chorismate + L-glutamine = anthranilate + pyruvate + L-glutamate + H(+) [RHEA:21732]
Step 2 of 5: anthranilate phosphoribosyltransferase (EC 2.4.2.18). Genes: trpD (SAMN05216213_11819, A0A1H0XHD8)
  N-(5-phospho-beta-D-ribosyl)anthranilate + diphosphate = 5-phospho-alpha-D-ribose 1-diphosphate + anthranilate [RHEA:11768]
Step 3 of 5: phosphoribosylanthranilate isomerase (EC 5.3.1.24). Genes: trpF (SAMN05216213_10351, A0A1H0QP62)
  N-(5-phospho-beta-D-ribosyl)anthranilate = 1-(2-carboxyphenylamino)-1-deoxy-D-ribulose 5-phosphate [RHEA:21540]
Step 4 of 5: indole-3-glycerol-phosphate synthase (EC 4.1.1.48). Genes: trpC (SAMN05216213_11818, A0A1H0XH27)
  1-(2-carboxyphenylamino)-1-deoxy-D-ribulose 5-phosphate + H(+) = (1S,2R)-1-C-(indol-3-yl)glycerol 3-phosphate + CO2 + H2O [RHEA:23476]
Step 5 of 5: tryptophan synthase (EC 4.2.1.20). Genes: trpA (SAMN05216213_108104, A0A1H0WWR6), trpB (SAMN05216213_108103, A0A1H0WWZ8)
  (1S,2R)-1-C-(indol-3-yl)glycerol 3-phosphate + L-serine = D-glyceraldehyde 3-phosphate + L-tryptophan + H2O [RHEA:10532]

Pathway: L-tryptophan biosynthesis (amino-acid biosynthesis) in Ectopseudomonas guguanensis.
